7-cyano-7-deazaguanine biosynthesis in Pedobacter frigoris

Class: Purine metabolism. Proteins placed by automatic annotation (unreviewed entries).

Member: 6-carboxytetrahydropterin synthase (EC 4.1.2.50). Genes: FA047_15210 (A0A4U1CEX8)
  7,8-dihydroneopterin 3'-triphosphate + H2O = 6-carboxy-5,6,7,8-tetrahydropterin + triphosphate + acetaldehyde + 2 H(+) [RHEA:27966]
Member: 7-carboxy-7-deazaguanine synthase (EC 4.3.99.3). Genes: queE (FA047_04550, A0A4U1CR36)
  6-carboxy-5,6,7,8-tetrahydropterin + H(+) = 7-carboxy-7-carbaguanine + NH4(+) [RHEA:27974]
